Organism: Tarenaya hassleriana
Source: MapMan bin assignment (PLAZA 5.0)

Genes assigned to this bin (16):
THA.LOC104799294 THA.LOC104802607 THA.LOC104804088 THA.LOC104804278 THA.LOC104804392 THA.LOC104807227 THA.LOC104807511 THA.LOC104809888 THA.LOC104809992 THA.LOC104816305 THA.LOC104819537 THA.LOC104819736 THA.LOC104824756 THA.LOC104825440 THA.LOC104827312 THA.LOC104827456

MapMan bin: Protein modification > phosphorylation > protein serine/threonine phosphatase superfamily > PPM/PP2C Mn/Mg-dependent phosphatase families > clade D phosphatase
Identifier: 18.4.25.2.4
Parent bin: Protein modification > phosphorylation > protein serine/threonine phosphatase superfamily > PPM/PP2C Mn/Mg-dependent phosphatase families
